Lachancea_fermentati (Yeast-Species-GEMs, models): ABC transporters
Organism: Lachancea fermentati
10 reactions and 2 genes.

1. fatty acyl-CoA transport via ABC system (C12:0) (r_2219)
   ATP [cytoplasm] + H2O [cytoplasm] + lauroyl-CoA [cytoplasm] -> ADP [cytoplasm] + H+ [cytoplasm] + lauroyl-CoA [peroxisome] + phosphate [cytoplasm]
   Genes: A0A1G4MD99_LACFM and A0A1G4MHJ7_LACFM

2. fatty acyl-CoA transport via ABC system (C14:0) (r_2220)
   ATP [cytoplasm] + H2O [cytoplasm] + myristoyl-CoA [cytoplasm] -> ADP [cytoplasm] + H+ [cytoplasm] + myristoyl-CoA [peroxisome] + phosphate [cytoplasm]
   Genes: A0A1G4MD99_LACFM and A0A1G4MHJ7_LACFM

3. fatty acyl-CoA transport via ABC system (C16:0) (r_2221)
   ATP [cytoplasm] + H2O [cytoplasm] + palmitoyl-CoA [cytoplasm] -> ADP [cytoplasm] + H+ [cytoplasm] + palmitoyl-CoA [peroxisome] + phosphate [cytoplasm]
   Genes: A0A1G4MD99_LACFM and A0A1G4MHJ7_LACFM

4. fatty acyl-CoA transport via ABC system (C16:1) (r_2222)
   ATP [cytoplasm] + H2O [cytoplasm] + palmitoleoyl-CoA(4-) [cytoplasm] -> ADP [cytoplasm] + H+ [cytoplasm] + phosphate [cytoplasm] + palmitoleoyl-CoA(4-) [peroxisome]
   Genes: A0A1G4MD99_LACFM and A0A1G4MHJ7_LACFM

5. fatty acyl-CoA transport via ABC system (C18:0) (r_2223)
   ATP [cytoplasm] + H2O [cytoplasm] + stearoyl-CoA [cytoplasm] -> ADP [cytoplasm] + H+ [cytoplasm] + phosphate [cytoplasm] + stearoyl-CoA [peroxisome]
   Genes: A0A1G4MD99_LACFM and A0A1G4MHJ7_LACFM

6. fatty acyl-CoA transport via ABC system (C18:1) (r_2224)
   ATP [cytoplasm] + H2O [cytoplasm] + oleoyl-CoA [cytoplasm] -> ADP [cytoplasm] + H+ [cytoplasm] + oleoyl-CoA [peroxisome] + phosphate [cytoplasm]
   Genes: A0A1G4MD99_LACFM and A0A1G4MHJ7_LACFM

7. fatty acyl-CoA transport via ABC system (C20:0) (r_2225)
   ATP [cytoplasm] + H2O [cytoplasm] + icosanoyl-CoA [cytoplasm] -> ADP [cytoplasm] + H+ [cytoplasm] + phosphate [cytoplasm] + icosanoyl-CoA [peroxisome]
   Genes: A0A1G4MD99_LACFM and A0A1G4MHJ7_LACFM

8. fatty acyl-CoA transport via ABC system (C22:0) (r_2226)
   ATP [cytoplasm] + H2O [cytoplasm] + docosanoyl-CoA [cytoplasm] -> ADP [cytoplasm] + H+ [cytoplasm] + phosphate [cytoplasm] + docosanoyl-CoA [peroxisome]
   Genes: A0A1G4MD99_LACFM and A0A1G4MHJ7_LACFM

9. fatty acyl-CoA transport via ABC system (C24:0) (r_2227)
   ATP [cytoplasm] + H2O [cytoplasm] + tetracosanoyl-CoA [cytoplasm] -> ADP [cytoplasm] + H+ [cytoplasm] + phosphate [cytoplasm] + tetracosanoyl-CoA [peroxisome]
   Genes: A0A1G4MD99_LACFM and A0A1G4MHJ7_LACFM

10. fatty acyl-CoA transport via ABC system (C26:0) (r_2228)
   ATP [cytoplasm] + H2O [cytoplasm] + hexacosanoyl-CoA [cytoplasm] -> ADP [cytoplasm] + H+ [cytoplasm] + hexacosanoyl-CoA [peroxisome] + phosphate [cytoplasm]
   Genes: A0A1G4MD99_LACFM and A0A1G4MHJ7_LACFM

Genes: A0A1G4MD99_LACFM, A0A1G4MHJ7_LACFM